Organism: Allotamlana fucoidanivorans. Proteins placed by automatic annotation (unreviewed entries).

Member: N-acetylmuramic acid 6-phosphate etherase (EC 4.2.1.126). Genes: murQ (FGF67_12295, A0A5C4SHU8)
  N-acetyl-D-muramate 6-phosphate + H2O = N-acetyl-D-glucosamine 6-phosphate + (R)-lactate [RHEA:26410]

Pathway: N-acetylmuramate degradation (amino-sugar metabolism) in Allotamlana fucoidanivorans.
